Organism: Oxalicibacterium flavum. Proteins placed by automatic annotation (unreviewed entries).

Member: tRNA (guanine(46)-N(7))-methyltransferase (EC 2.1.1.33). Genes: trmB (GCM10007205_17100, A0A8J2UMQ9)
  guanosine(46) in tRNA + S-adenosyl-L-methionine = N(7)-methylguanosine(46) in tRNA + S-adenosyl-L-homocysteine [RHEA:42708]

Pathway: N(7)-methylguanine-tRNA biosynthesis (trna modification) in Oxalicibacterium flavum.
